UDP-α-D-galacturonate biosynthesis II (from D-galacturonate)

Organism: Rosa chinensis
Source: RchinensisCyc enzyme list, placed on PMN pathways by enzyme name (computationally predicted pathway/genome database)

Steps:
1. aldehydo-D-galacturonate <=> D-galactopyranuronate (RXN-14753; spontaneous)
2. D-galactopyranuronate + ATP => H+ + α-D-galacturonate 1-phosphate + ADP (EC 2.7.1.44; GALACTURONOKINASE-RXN)
   enzyme: D-galacturonokinase, encoded by RcHm_v2.0_Chr4g0398191
3. H+ + α-D-galacturonate 1-phosphate + UTP => UDP-α-D-galacturonate + diphosphate (RXN-3)
   no enzyme is linked to this step in the database

Genes (1): RcHm_v2.0_Chr4g0398191

Identifier: PWY-4
Synonyms: UDP-D-galacturonate biosynthesis (salvage pathway)
Pathway class: UDP-sugar Biosynthesis
Linked pathways: UDP-α-D-galacturonate -> homogalacturonan biosynthesis
Evidence in the reference record: experimental
References: PMID 14479162, 13752745, 14479161

Summary (from the reference record of this pathway):
General Information: Galacturonate (GalA) is a major sugar residue of plant pectic polysaccharides and a minor component of some plant arabinogalactan proteins (Darvill et al., 1980; Yates et al., 1996). GalA is also found in various cell-surface polysaccharides of different Gram negative bacteria (for review see [PMID 15563616]). The existence of GalA is not restricted to Gram-negative bacteria being present in the capsular polysaccharide of the Gram-positive human pathogen type-I Streptococcus pneumoniae, as well as in certain polysaccharides of the Cyanobacterium spp.. The synthesis of GalA-containing polymers requires UDP-α-D-galacturonate (UDP-GalA). The formation of UDP-D-GalA occurs via two routes: a) a salvage pathway leading to the formation of UDP-D-GalA from free galacturonate (this pathway), and b) a de novo synthesis route involving the epimerisation of UDP-D-glucuronate by a UDP-D-glucuronate 4-epimerase (UDP-α-D-galacturonate biosynthesis I (from UDP-D-glucuronate)). In plants, the primary role of the sugar salvage pathways is presumed to be in the recycling of sugars derived from the turnover of macromolecules such as polysaccharides, galactolipids and proteoglycans, which have sugar components. Key Notes on the Enzymes: The galacturonokinase and UDP-D-galacturonate pyrophosphorylase activities characterizing this pathway have been found in plants from extracts of Phaseolus aureus; unfortunately, further enzymatic characterization is not available at this time.
